Pathway: Histidine metabolism - Candidatus Electrothrix scaldis
KEGG pathway esd00340
Organism: Candidatus Electrothrix scaldis (Prokaryotes > Bacteria > Thermodesulfobacteriota > Electrothrix)
Derived from the reference map by orthology, which does not show that the pathway is active here.
Class: Metabolism > Amino acid metabolism

[Histidine biosynthesis, PRPP => histidine (module M00026, partly present)]
1) 5-Phospho-alpha-D-ribose 1-diphosphate <=> 1-(5-Phospho-D-ribosyl)-ATP. 1-(5-Phospho-D-ribosyl)-ATP + Diphosphate <=> ATP + 5-Phospho-alpha-D-ribose 1-diphosphate (R01071, EC 2.4.2.17). Catalysed by ATP phosphoribosyltransferase: hisG (SD837_07465).
2) 1-(5-Phospho-D-ribosyl)-ATP => Phosphoribosyl-AMP. Reaction R04035. No gene is listed for this step.
3) Phosphoribosyl-AMP => 5-(5-Phospho-D-ribosylaminoformimino)-1-(5-phosphoribosyl)-imidazole-4-carboxamide. Phosphoribosyl-AMP + H2O <=> 5-(5-Phospho-D-ribosylaminoformimino)-1-(5-phosphoribosyl)-imidazole-4-carboxamide (R04037, EC 3.5.4.19). Catalysed by phosphoribosyl-AMP cyclohydrolase: hisI (SD837_07470).
4) 5-(5-Phospho-D-ribosylaminoformimino)-1-(5-phosphoribosyl)-imidazole-4-carboxamide <=> N-(5'-Phospho-D-1'-ribulosylformimino)-5-amino-1-(5''-phospho-D-ribosyl)-4-imidazolecarboxamide (R04640, EC 5.3.1.16). Catalysed by phosphoribosylformimino-5-aminoimidazole carboxamide ribotide isomerase: hisA (SD837_02360).
5) N-(5'-Phospho-D-1'-ribulosylformimino)-5-amino-1-(5''-phospho-D-ribosyl)-4-imidazolecarboxamide => D-erythro-1-(Imidazol-4-yl)glycerol 3-phosphate. N-(5'-Phospho-D-1'-ribulosylformimino)-5-amino-1-(5''-phospho-D-ribosyl)-4-imidazolecarboxamide + L-Glutamine <=> D-erythro-1-(Imidazol-4-yl)glycerol 3-phosphate + 1-(5'-Phosphoribosyl)-5-amino-4-imidazolecarboxamide + L-Glutamate (R04558, EC 4.3.2.10). Catalysed by imidazole glycerol-phosphate synthase subunit HisF: hisF (SD837_03890), SD837_14050; imidazole glycerol-phosphate synthase subunit HisH: hisH (SD837_14055).
6) D-erythro-1-(Imidazol-4-yl)glycerol 3-phosphate => 3-(Imidazol-4-yl)-2-oxopropyl phosphate. D-erythro-1-(Imidazol-4-yl)glycerol 3-phosphate <=> 3-(Imidazol-4-yl)-2-oxopropyl phosphate + H2O (R03457, EC 4.2.1.19). Catalysed by imidazoleglycerol-phosphate dehydratase: hisB (SD837_01540).
7) 3-(Imidazol-4-yl)-2-oxopropyl phosphate <=> L-Histidinol phosphate. L-Histidinol phosphate + 2-Oxoglutarate <=> 3-(Imidazol-4-yl)-2-oxopropyl phosphate + L-Glutamate (R03243, EC 2.6.1.9). Catalysed by histidinol-phosphate aminotransferase: hisC (SD837_00595).
8) L-Histidinol phosphate => L-Histidinol. L-Histidinol phosphate + H2O <=> L-Histidinol + Orthophosphate (R03013, EC 3.1.3.15). Catalysed by histidinol-phosphatase (PHP family): SD837_14980; histidinol-phosphatase: SD837_09985.
9) L-Histidinol => L-Histidinal. L-Histidinol + NAD+ <=> L-Histidinal + NADH + H+ (R03012, EC 1.1.1.23). Catalysed by histidinol dehydrogenase: hisD (SD837_13590).
10) L-Histidinal => L-Histidine. L-Histidinal + H2O + NAD+ <=> L-Histidine + NADH + H+ (R01163, EC 1.1.1.23). Catalysed by histidinol dehydrogenase: hisD.

[Further reactions]
* L-Histidine => Hercynine. L-Histidine + 3 S-Adenosyl-L-methionine + H+ <=> Hercynine + 3 S-Adenosyl-L-homocysteine (R01169, EC 2.1.1.44). Catalysed by L-histidine Nalpha-methyltransferase: egtD (SD837_14135).
